Pathway: Protein export - Cellvibrio sp. PSBB006
KEGG pathway cell03060
Organism: Cellvibrio sp. PSBB006 (Prokaryotes > Bacteria > other Gammaproteobacteria > Cellvibrio)
Projected from a reference pathway through KEGG orthologs, so not all of it need apply to this organism.
Class: Genetic Information Processing > Folding, sorting and degradation

[Genes]
- CBR65_09000: preprotein translocase subunit SecY [K03076]
- CBR65_09165: preprotein translocase subunit SecE [K03073]
- CBR65_08915: preprotein translocase subunit SecG [K03075]
- CBR65_05645: protein translocase subunit SecD [K03072]
- CBR65_05640: protein translocase subunit SecF [K03074]
- CBR65_03915: protein translocase subunit SecDF [K12257]
- CBR65_02025: preprotein translocase subunit YajC [K03210]
- CBR65_13870: membrane protein insertase YidC [K03217]
- CBR65_08215: preprotein translocase subunit SecA [K03070; EC 7.4.2.8]
- CBR65_15485: protein-export chaperone SecB [K03071]
- CBR65_02160: signal recognition particle protein [K03106; EC 3.6.5.4]
- ffs (CBR65_06575): signal recognition particle sRNA small type [K01983]
- CBR65_14955: signal recognition particle-docking protein FtsY [K03110]
- CBR65_09675: hypothetical protein [K03116]
- CBR65_18485: twin-arginine translocase subunit TatA [K03116]
- CBR65_09695: hypothetical protein [K03117]
- CBR65_18480: twin-arginine translocase subunit TatB [K03117]
- CBR65_09690: twin-arginine translocase subunit TatC [K03118]
- CBR65_18475: twin-arginine translocase subunit TatC [K03118]
- CBR65_03845: signal peptidase I [K03100; EC 3.4.21.89]
- CBR65_21200: signal peptidase I [K03100; EC 3.4.21.89]
- CBR65_09370: signal peptidase II [K03101; EC 3.4.23.36]
